Organism: Vanilla planifolia
Source: MapMan bin assignment (PLAZA 5.0)

Genes assigned to this bin (2):
- HPP92_025221
- HPP92_026815

MapMan bin: Protein biosynthesis > ribosome biogenesis > small ribosomal subunit (SSU) > SSU proteome > component RPS4
Identifier: 17.1.3.1.5
Parent bin: Protein biosynthesis > ribosome biogenesis > small ribosomal subunit (SSU) > SSU proteome
